MapMan bin: Solute transport > channels > VIC superfamily > voltage-gated potassium cation channel (AKT/SKOR/GORK)
Species: Saccharum spontaneum
Database: MapMan bin assignment (PLAZA 5.0)
Identifier: 24.3.2.2
Parent bin: Solute transport > channels > VIC superfamily

Genes assigned to this bin (30):
- Sspon.03G0006180-2B
- Sspon.02G0024330-1A
- Sspon.03G0010250-4D
- Sspon.03G0031410-2C
- Sspon.03G0031410-1T
- Sspon.02G0024330-3C
- Sspon.07G0007430-3C
- Sspon.03G0006180-3C
- Sspon.08G0010740-1P
- Sspon.07G0007440-1A
- Sspon.03G0031410-1P
- Sspon.03G0006180-1A
- Sspon.04G0014320-4D
- Sspon.08G0010740-2B
- Sspon.04G0009630-2D
- Sspon.03G0010250-1A
- Sspon.07G0007430-1A
- Sspon.02G0024330-2B
- Sspon.04G0014320-3C
- Sspon.04G0014320-2B
- Sspon.07G0007450-1T
- Sspon.03G0010250-2B
- Sspon.08G0021720-1B
- Sspon.07G0007450-1A
- Sspon.07G0007450-2C
- Sspon.04G0009630-1A
- Sspon.03G0010250-3C
- Sspon.04G0014320-1A
- Sspon.07G0007430-2B
- Sspon.08G0010740-1A
